# Photosynthesis > photophosphorylation > photosystem II > photosynthetic acclimation > regulatory phosphorylation > phosphatase (PPH1/TAP38)

Organism: Setaria viridis
Source: MapMan bin assignment (PLAZA 5.0)

Genes assigned to this bin (1):
- LOC117859238 (probable protein phosphatase 2C 5)

Identifier: 1.1.1.5.1.3
Parent bin: Photosynthesis > photophosphorylation > photosystem II > photosynthetic acclimation > regulatory phosphorylation
